Organism: Aquipseudomonas campi. Proteins placed by automatic annotation (unreviewed entries).

Sub-pathway: 2-hydroxy-3-oxobutyl phosphate from D-ribulose 5-phosphate
Step 1 of 1: 3,4-dihydroxy-2-butanone-4-phosphate synthase (EC 4.1.99.12). Genes: ribB (HNE05_00675, A0A6M8FD16)
  D-ribulose 5-phosphate = (2S)-2-hydroxy-3-oxobutyl phosphate + formate + H(+) [RHEA:18457]

Sub-pathway: 5-amino-6-(D-ribitylamino)uracil from GTP
Step 1 of 4: GTP cyclohydrolase II (EC 3.5.4.25). Genes: ribA (HNE05_00710, A0A6M8FXM1)
  GTP + 4 H2O = 2,5-diamino-6-hydroxy-4-(5-phosphoribosylamino)-pyrimidine + formate + 2 phosphate + 3 H(+) [RHEA:23704]
Step 2 of 4: diaminohydroxyphosphoribosylaminopyrimidine deaminase (EC 3.5.4.26); 5-amino-6-(5-phosphoribosylamino)uracil reductase (EC 1.1.1.193). Genes: ribD (HNE05_00665, A0A6M8FAM4)
  2,5-diamino-6-hydroxy-4-(5-phosphoribosylamino)-pyrimidine + H2O + H(+) = 5-amino-6-(5-phospho-D-ribosylamino)uracil + NH4(+) [RHEA:21868]
  5-amino-6-(5-phospho-D-ribitylamino)uracil + NADP(+) = 5-amino-6-(5-phospho-D-ribosylamino)uracil + NADPH + H(+) [RHEA:17845]

Sub-pathway: riboflavin from 2-hydroxy-3-oxobutyl phosphate and 5-amino-6-(D-ribitylamino)uracil
Step 1 of 2: 6,7-dimethyl-8-ribityllumazine synthase (EC 2.5.1.78). Genes: ribE (HNE05_00680, A0A6M8FCW2)
  (2S)-2-hydroxy-3-oxobutyl phosphate + 5-amino-6-(D-ribitylamino)uracil = 6,7-dimethyl-8-(1-D-ribityl)lumazine + phosphate + 2 H2O + H(+) [RHEA:26152]

Pathway: riboflavin biosynthesis (cofactor biosynthesis) in Aquipseudomonas campi.
